One subsystem of Minicystis-rosea (paromita98/RECONSTRUCTION-OF-GENOME-SCALE-METABOLIC-MODEL), a genome-scale metabolic model of Minicystis rosea: 13 reactions.

1. benzoate 1,2-dioxygenase, EC 1.14.12.10
   H+ + O2 + NADH + Benzoate -> NAD + cis-1,2-dihydroxybenzoate  (cytosol)
   KEGG R05621; MetaNetX MNXR96359

2. (1R,6S)-1,6-dihydroxycyclohexa-2,4-diene-1-carboxylate:NAD+ oxidoreductase (decarboxylating), EC 1.3.1.25, 1.3.1.55
   NAD + cis-1,2-dihydroxybenzoate -> CO2 + NADH + Catechol  (cytosol)
   KEGG R00813; MetaNetX MNXR96366

3. rxn03898, EC 1.14.12.10
   H+ + O2 + NADPH + Benzoate -> NADP + cis-1,2-dihydroxybenzoate  (cytosol)
   KEGG R05622; MetaNetX MNXR109719

4. benzoate,NADH:oxygen oxidoreductase (1,2-hydroxylating), EC 1.14.12.10
   H+ + O2 + NADH + Benzoate -> NAD + 1,2-Dihydroxycyclohexa-3,5-diene-1-carboxylate  (cytosol)
   KEGG R07188; MetaNetX MNXR110879

5. 1,6-dihydroxycyclohexa-2,4-diene-1-carboxylate:NAD+ oxidoreductase, EC 1.3.1.25, 1.3.1.55
   NAD + 1,2-Dihydroxycyclohexa-3,5-diene-1-carboxylate -> CO2 + NADH + Catechol  (cytosol)

6. 2-fluorobenzoate,NADH:oxygen oxidoreductase (1,2-hydroxylating), EC 1.14.12.10
   H+ + O2 + NADH + 2-Fluorobenzoate -> NAD + 2-Fluorocyclohexadiene-cis,cis-1,2-diol-1-carboxylate  (cytosol)
   KEGG R08100; MetaNetX MNXR111679

7. 2-fluorobenzoate,NADH:oxygen oxidoreductase (1,2-hydroxylating), EC 1.14.12.10
   H+ + O2 + NADH + 2-Fluorobenzoate -> NAD + 6-Fluorocyclohexadiene-cis,cis-1,2-diol-1-carboxylate  (cytosol)
   KEGG R08101; MetaNetX MNXR111680

8. 3-fluorobenzoate,NADH:oxygen oxidoreductase (1,2-hydroxylating), EC 1.14.12.10
   H+ + O2 + NADH + 3-Fluorobenzoate -> NAD + 3-Fluorocyclohexadiene-cis,cis-1,2-diol-1-carboxylate  (cytosol)
   KEGG R08108; MetaNetX MNXR111687

9. 3-fluorocyclohexadiene-cis,cis-1,2-diol-1-carboxylate:NAD+oxidoreductase (decarboxylating), EC 1.3.1.25, 1.3.1.55
   NAD + 3-Fluorocyclohexadiene-cis,cis-1,2-diol-1-carboxylate <-> CO2 + NADH + 3-Fluorocatechol  (cytosol)
   KEGG R08111; MetaNetX MNXR111690

10. 3-fluorobenzoate,NADH:oxygen oxidoreductase (1,2-hydroxylating), EC 1.14.12.10
   H+ + O2 + NADH + 3-Fluorobenzoate -> NAD + 5-Fluorocyclohexadiene-cis,cis-1,2-diol-1-carboxylate  (cytosol)
   KEGG R08109; MetaNetX MNXR111688

11. 5-Fluorocyclohexadiene-cis,cis-1,2-diol-1-carboxylate:NAD+oxidoreductase (decarboxylating), EC 1.3.1.25, 1.3.1.55
   NAD + 5-Fluorocyclohexadiene-cis,cis-1,2-diol-1-carboxylate <-> CO2 + NADH + 4-Fluorocatechol  (cytosol)
   KEGG R08112; MetaNetX MNXR111691

12. 4-fluorocyclohexadiene-cis,cis-1,2-diol-1-carboxylate:NAD+oxidoreductase (decarboxylating), EC 1.3.1.25, 1.3.1.55
   NAD + 4-Fluorocyclohexadiene-cis,cis-1,2-diol-1-carboxylate <-> CO2 + NADH + 4-Fluorocatechol  (cytosol)
   KEGG R08113; MetaNetX MNXR111692

13. 4-fluorobenzoate,NADH:oxygen oxidoreductase (1,2-hydroxylating), EC 1.14.12.10
   H+ + O2 + NADH + 4-Fluorobenzoate -> NAD + 4-Fluorocyclohexadiene-cis,cis-1,2-diol-1-carboxylate  (cytosol)
   KEGG R08110; MetaNetX MNXR111689

Subsystem: benzoate degradation I (aerobic)